Purine nucleoside salvage in Lacibacter sediminis

Class: Purine metabolism. Proteins placed by automatic annotation (unreviewed entries).

Other members. Genes: H4075_16195 (A0A7G5XDQ7)
